LPS core biosynthesis in Cellulophaga algicola DSM 14237

Class: Bacterial outer membrane biogenesis. Proteins placed by automatic annotation (unreviewed entries).

Member: lipid IVA 3-deoxy-D-manno-octulosonic acid transferase (EC 2.4.99.12). Genes: Celal_2020 (E6X3Z2)
  lipid IVA (E. coli) + CMP-3-deoxy-beta-D-manno-octulosonate = alpha-Kdo-(2->6)-lipid IVA (E. coli) + CMP + H(+) [RHEA:28066]
